Photosynthesis
Zea mays, MapMan bin assignment (PLAZA 5.0)

Identifier: 1
Child terms with annotated genes: Photosynthesis > photophosphorylation (272); Photosynthesis > calvin cycle (55); Photosynthesis > photorespiration (37); Photosynthesis > CAM/C4 photosynthesis (11); Photosynthesis > carbon dioxide-bicarbonate interconversion (12)

Photosynthesis > photophosphorylation (272):
LOC100194108, Zm00001eb437760, LOC100280410, LOC542126, LOC103636627, LOC100147735, LOC100284847, Zm00001eb372120, LOC100273445, LOC100273427, LOC100276396, LOC100275725, Zm00001eb435410, LOC100280294, LOC100285301, Zm00001eb141760, LOC542320, LOC100281930, LOC103635949, LOC100278883, LOC100281683, LOC100281235, Zm00001eb061700, LOC100192599, LOC103643842,
LOC100501372, LOC100275488, Zm00001eb138650, Zm00001eb436740, LOC100191704, LOC103646448, Zm00001eb039120, LOC103651883, LOC103647735, LOC100284385, LOC100283643, LOC100283753, LOC100277443, Zm00001eb090340, LOC103632242, LOC103629356, LOC100277891, ndhL_0, Zm00001eb141750, LOC100273671, LOC100282081, LOC100276619, LOC100276652, LOC103629384, LOC103644215,
LOC100284001, LOC103645695, LOC107648855, Zm00001eb436880, LOC103642107, LOC100192779, Zm00001eb039090, LOC100285864, LOC100193951, LOC100501691, Zm00001eb182180, Zm00001eb272100, LOC103636299, LOC103651578, LOC100285503, LOC100282043, Zm00001eb100830, LOC100284745, Zm00001eb395950, LOC100285356, Zm00001eb141830, LOC100281791, Zm00001eb185800, LOC100277981, Zm00001eb046530,
Zm00001eb301270, Zm00001eb435330, LOC100275611, Zm00001eb039180, LOC100272890, LOC100274453, LOC118473617, Zm00001eb438270, LOC100276013, LOC100281366, ndhK, Zm00001eb260150, LOC100281300, LOC100278550, LOC100384340, LOC100286020, LOC103634849, LOC100382495, LOC103630668, Zm00001eb390880, LOC109943949, LOC103653165, LOC100281148, LOC541822, Zm00001eb321700,
LOC100279224, LOC100280994, LOC100501584, Zm00001eb145680, Zm00001eb061690, LOC100216729, LOC100282478, LOC100216851, LOC103640914, LOC100281199, LOC100284876, LOC100283327, Zm00001eb435610, LOC100276366, Zm00001eb065010, LOC100281646, LOC100278234, LOC100277720, LOC541791, LOC100278372, LOC100383080, LOC100273037, LOC109943421, LOC100283155, LOC542279,
LOC100286116, LOC100274305, LOC103654948, LOC100277231, LOC100382482, LOC100194006, psbA, Zm00001eb427570, LOC542558, LOC100285398, LOC103651360, LOC100282476, Zm00001eb437300, LOC103625835, LOC100282512, LOC118471883, LOC100273354, LOC100284607, LOC103646199, atpE, LOC541626, LOC103640891, LOC100276623, LOC542716, LOC103625981,
LOC103641704, LOC100273575, LOC100273752, psbD_1, Zm00001eb039160, LOC103653244, LOC103652255, LOC103640889, LOC100280179, LOC100284177, LOC100282566, LOC100192036, LOC100285714, LOC103650613, LOC123689091, LOC100280498, LOC100283789, LOC100275682, psaB, LOC100191656, LOC100191560, Zm00001eb343540, LOC103644004, LOC100278292, LOC100191267,
LOC100283816, LOC100273400, petA, LOC542478, LOC103646865, LOC100194324, LOC100278609, LOC100277223, LOC100217145, LOC100274109, LOC103629299, LOC100273908, Zm00001eb105240, LOC100283835, LOC100281879, LOC100192628, LOC100273120, LOC100191375, LOC100284505, LOC541918, LOC100284413, LOC100285817, LOC100283751, LOC100272895, LOC100193314,
LOC103629543, LOC541685, LOC100281795, LOC100282643, LOC100383955, LOC542185, atpA, Zm00001eb435800, LOC103647117, LOC103643653, LOC103634474, LOC100281020, LOC541619, LOC542530, LOC542254, LOC100275158, LOC100275005, LOC100273241, LOC100216780, LOC100285458, LOC100217070, LOC103633537, LOC100273459, LOC100283848, LOC103653300,
LOC100381586, LOC109943812, LOC103639289, LOC100282910, LOC732790, LOC100147734, Zm00001eb214070, LOC100285076, LOC100275650, Zm00001eb434900, LOC100276340, atpI, LOC103631990, LOC100275885, LOC100275810, LOC100285080, LOC100275894, LOC100191684, LOC100273026, LOC100274085, LOC100283212, LOC100281701, Zm00001eb061720, LOC542276, LOC100283085,
Zm00001eb105200, LOC100281679, LOC100274094, LOC103627333, LOC542321, LOC100286365, Zm00001eb255930, LOC100193146, LOC100284154, Zm00001eb141790, LOC100382672, Zm00001eb299760, LOC100282887, LOC100281226, LOC100285487, Zm00001eb435170, LOC103636267, LOC100284595, LOC100278360, LOC103627771, LOC103630297, LOC100281349

Photosynthesis > calvin cycle (55):
- LOC100282201 (ribulose-phosphate 3-epimerase)
- LOC118476108 (ribulose bisphosphate carboxylase large chain)
- LOC100272845 (uncharacterized LOC100272845)
- LOC100502020 (fructose-bisphosphate aldolase 3, chloroplastic)
- LOC100381273 (chloroplast chaperonin 10)
- LOC542212 (ribulose bisphosphate carboxylase small subunit 1)
- LOC103633537 (ruBisCO large subunit-binding protein subunit beta, chloroplastic)
- LOC100193468 (uncharacterized LOC100193468)
- LOC100275464 (uncharacterized LOC100275464)
- LOC100274536 (uncharacterized LOC100274536)
- LOC100216904 (uncharacterized LOC100216904)
- LOC100281237 (phosphoglycerate kinase)
- LOC100277322 (rubisco accumulation factor2)
- LOC103630297 (ruBisCO large subunit-binding protein subunit alpha, chloroplastic)
- LOC100382373 ([Fructose-bisphosphate aldolase]-lysine N-methyltransferase chloroplastic)
- LOC103635817 (phosphoglycerate kinase, chloroplastic)
- Zm00001eb435180
- LOC100286050 (fructose-bisphosphate aldolase)
- LOC100216767 (Fructose-1,6-bisphosphatase)
- LOC100383971 (chaperonin10)
- Zm00001eb071630
- LOC109943118 (glyceraldehyde-3-phosphate dehydrogenase A, chloroplastic)
- Zm00001eb435390
- LOC100277775 (Chaperonin-like RbcX protein)
- Zm00001eb440790
- Zm00001eb424110
- LOC100280498 (ruBisCO large subunit-binding protein subunit beta)
- LOC100284771 (uncharacterized LOC100284771)
- LOC100273606 (CHL-CPN10)
- LOC100191222 (Triosephosphate isomerase)
- LOC100279820 (uncharacterized LOC100279820)
- LOC100277780 (uncharacterized LOC100277780)
- LOC100274365 (Ribulose-phosphate 3-epimerase)
- LOC100272838 (Rubisco accumulation factor 1, chloroplastic)
- Zm00001eb435650
- LOC100282845 (Phosphoribulokinase)
- LOC118473922 (ribulose bisphosphate carboxylase large chain-like)
- LOC100279513 (uncharacterized LOC100279513)
- LOC103638582 (pentatricopeptide repeat-containing protein MRL1, chloroplastic)
- Zm00001eb435060
- LOC100191248 (uncharacterized LOC100191248)
- LOC541712 (RUBISCO activase 1)
- shbp1 (sedoheptulose bisphosphatase 1)
- LOC100279574 (ribulose bisphosphate carboxylase small subunit 2)
- LOC100281701 (RuBisCO large subunit-binding protein subunit alpha)
- LOC100382265 (RUBISCO activase1)
- LOC103629384 (ruBisCO large subunit-binding protein subunit beta, chloroplastic)
- LOC100281866 (Phosphoribulokinase)
- LOC103642790 (glyceraldehyde-3-phosphate dehydrogenase A, chloroplastic)
- LOC100193000 (uncharacterized LOC100193000)
- LOC542185 (RuBisCO large subunit-binding protein subunit beta, chloroplastic)
- LOC542290 (glyceraldehyde phosphate dehydrogenase B1)
- LOC542374 (malate dehydrogenase 6)
- LOC100273196 (uncharacterized LOC100273196)
- LOC103646666 (transketolase, chloroplastic-like)

Photosynthesis > photorespiration (37):
LOC100274052, LOC100192461, LOC100281949, LOC118476174, LOC100193796, LOC100280398, LOC100383166, LOC100279332, LOC100279535, LOC100286311, LOC100501386, LOC103645124, LOC100281069, Zm00001eb298440, LOC541946, LOC100192687, LOC103638939, Zm00001eb025960, LOC100273340, Zm00001eb219440, LOC103645133, LOC100501719, Zm00001eb030210, LOC100191765, LOC100193709,
Zm00001eb167870, LOC100280775, LOC103641421, LOC103646852, LOC100286146, LOC541947, LOC100191272, LOC103651345, LOC103650140, LOC100285209, LOC100285987, LOC100191532

Photosynthesis > CAM/C4 photosynthesis (11):
- LOC100191460 (phosphoenolpyruvate carboxylase3)
- LOC100280767 (malate dehydrogenase, cytoplasmic)
- LOC100384708 (Phosphoenolpyruvate carboxylase 3)
- LOC103648465 (malate dehydrogenase, cytoplasmic)
- LOC103649899 (phosphoenolpyruvate carboxylase 4)
- LOC542372 (phosphoenolpyruvate carboxylase 1)
- LOC542393 (phosphoenolpyruvate carboxylase 4)
- LOC542479 (phosphoenolpyruvate carboxylase 7)
- LOC542598 (malate dehydrogenase 5)
- LOC606483 (phosphoenolpyruvate carboxylase kinase 1)
- Zm00001eb304640

Photosynthesis > carbon dioxide-bicarbonate interconversion (12):
LOC100272439, LOC100282652, LOC100384578, LOC100274185, LOC100272575, LOC100382491, LOC100384165, Zm00001eb158800, LOC100280638, LOC100193864, LOC100283312, LOC100275493
